Organism: Haplochromis burtoni. Proteins placed by automatic annotation (unreviewed entries).

Sub-pathway: dimethylallyl diphosphate from isopentenyl diphosphate
Step 1 of 1: isopentenyl-diphosphate Delta-isomerase (EC 5.3.3.2). Genes: ENSHBUG00000001793.1 (A0A3Q2UT79)
  isopentenyl diphosphate = dimethylallyl diphosphate [RHEA:23284]

Pathway: dimethylallyl diphosphate biosynthesis (isoprenoid biosynthesis) in Haplochromis burtoni.
